Chondroitin sulfate biosynthesis in Melopsittacus undulatus

Class: Glycan metabolism. Proteins placed by automatic annotation (unreviewed entries).

Member: protein xylosyltransferase (EC 2.4.2.26). Genes: LOC101873994 (A0A8C6INL4), LOC101869086 (A0A8C6JKP9)
  L-seryl-[protein] + UDP-alpha-D-xylose = 3-O-(beta-D-xylosyl)-L-seryl-[protein] + UDP + H(+) [RHEA:50192]
